Chorismate biosynthesis in Coniophora puteana RWD-64-598 SS2

Class: Metabolic intermediate biosynthesis. Proteins placed by automatic annotation (unreviewed entries).

Sub-pathway: chorismate from D-erythrose 4-phosphate and phosphoenolpyruvate
Step 1 of 7: 3-deoxy-7-phosphoheptulonate synthase (EC 2.5.1.54). Genes: CONPUDRAFT_67271 (R7SEL7)
  D-erythrose 4-phosphate + phosphoenolpyruvate + H2O = 7-phospho-2-dehydro-3-deoxy-D-arabino-heptonate + phosphate [RHEA:14717]
Step 6 of 7: 3-phosphoshikimate 1-carboxyvinyltransferase (EC 2.5.1.19); 3-dehydroquinate synthase (EC 4.2.3.4); 3-dehydroquinate dehydratase (EC 4.2.1.10); shikimate dehydrogenase (NADP(+)) (EC 1.1.1.25); shikimate kinase (EC 2.7.1.71). Genes: CONPUDRAFT_147016 (A0A5M3MA04)
  3-phosphoshikimate + phosphoenolpyruvate = 5-O-(1-carboxyvinyl)-3-phosphoshikimate + phosphate [RHEA:21256]
  7-phospho-2-dehydro-3-deoxy-D-arabino-heptonate = 3-dehydroquinate + phosphate [RHEA:21968]
  3-dehydroquinate = 3-dehydroshikimate + H2O [RHEA:21096]
  shikimate + NADP(+) = 3-dehydroshikimate + NADPH + H(+) [RHEA:17737]
  shikimate + ATP = 3-phosphoshikimate + ADP + H(+) [RHEA:13121]
Step 7 of 7: chorismate synthase (EC 4.2.3.5). Genes: CONPUDRAFT_133769 (A0A5M3N4T9)
  5-O-(1-carboxyvinyl)-3-phosphoshikimate = chorismate + phosphate [RHEA:21020]
